MapMan bin: Protein modification > glycosylation > N-linked glycosylation > complex N-glycan maturation > alpha-1,4-fucosyltransferase
Species: Asparagus officinalis
Database: MapMan bin assignment (PLAZA 5.0)
Identifier: 18.1.1.6.10
Parent bin: Protein modification > glycosylation > N-linked glycosylation > complex N-glycan maturation

Genes assigned to this bin (1):
- evm.TU.AsparagusV1_09.773.V1.1
